Organism: Thioalkalivibrio paradoxus ARh 1. Proteins placed by automatic annotation (unreviewed entries).

Sub-pathway: GDP-alpha-D-mannose from alpha-D-mannose 1-phosphate (GTP route)
Step 1 of 1: mannose-1-phosphate guanylyltransferase (EC 2.7.7.13). Genes: THITH_00425 (W0DEB8)
  alpha-D-mannose 1-phosphate + GTP + H(+) = GDP-alpha-D-mannose + diphosphate [RHEA:15229]

Pathway: GDP-alpha-D-mannose biosynthesis (nucleotide-sugar biosynthesis) in Thioalkalivibrio paradoxus ARh 1.
